Homologous recombination - Priestia megaterium QM B1551
KEGG pathway bmq03440
Organism: Priestia megaterium QM B1551 (Prokaryotes > Bacteria > Bacilli > Priestia)
The steps and any description are KEGG's general ones. This genome's genes are matched to them by orthology.
Class: Genetic Information Processing > Replication and repair

Homologous recombination (HR) is essential for the accurate repair of DNA double-strand breaks (DSBs), potentially lethal lesions. HR takes place in the late S-G2 phase of the cell cycle and involves the generation of a single-stranded region of DNA, followed by strand invasion, formation of a Holliday junction, DNA synthesis using the intact strand as a template, branch migration and resolution. It is investigated that RecA/Rad51 family proteins play a central role. The breast cancer susceptibility protein Brca2 and the RecQ helicase BLM (Bloom syndrome mutated) are tumor suppressors that maintain genome integrity, at least in part, through HR.

Genes:
- recJ (BMQ_4633): single-stranded-DNA-specific exonuclease RecJ [K07462; EC 3.1.-.-]
- ssbB (BMQ_5134): single-strand binding protein [K03111]
- ssbA (BMQ_5268): single-strand binding protein [K03111]
- recF (BMQ_0004): DNA replication and repair protein RecF [K03629]
- recO (BMQ_4547): DNA repair protein RecO [K03584]
- recR (BMQ_0026): recombination protein RecR [K06187]
- recA1 (BMQ_1741): RecA1 protein [K03553]
- recA2 (BMQ_4119): RecA2 protein [K03553]
- polA (BMQ_4764): DNA polymerase I [K02335; EC 2.7.7.7]
- ruvA (BMQ_4644): holliday junction DNA helicase RuvA [K03550]
- ruvB (BMQ_4643): holliday junction DNA helicase RuvB [K03551; EC 5.6.2.4]
- recG (BMQ_4225): ATP-dependent DNA helicase RecG [K03655; EC 5.6.2.4]
- BMQ_4616: helicase, RecD/TraA family [K03581; EC 3.1.11.5]
- dnaE (BMQ_4779): DNA polymerase III, alpha subunit [K02337; EC 2.7.7.7]
- polC (BMQ_4156): DNA polymerase III, alpha subunit [K03763; EC 2.7.7.7]
- dnaN (BMQ_0002): DNA polymerase III, beta subunit [K02338; EC 2.7.7.7]
- dnaX (BMQ_0024): DNA polymerase III, subunits gamma and tau [K02343; EC 2.7.7.7]
- holA (BMQ_4573): DNA polymerase III, delta subunit [K02340; EC 2.7.7.7]
- holB (BMQ_0050): DNA polymerase III, delta' subunit [K02341; EC 2.7.7.7]
- BMQ_2315: exonuclease family protein [K02342; EC 2.7.7.7]
- priA (BMQ_4241): primosomal protein N' [K04066; EC 5.6.2.4]
